Organism: Carpinus fangiana
Source: MapMan bin assignment (PLAZA 5.0)

Genes assigned to this bin (1):
- Cfa002490

MapMan bin: Cell wall organisation > hemicellulose > xyloglucan > biosynthesis > 1,2-beta-galactosyltransferase (MUR3)
Identifier: 21.2.1.1.3
Parent bin: Cell wall organisation > hemicellulose > xyloglucan > biosynthesis
